# Phvul.007G187400 targets

Organism: Phaseolus vulgaris
Source: PlantRegMap
Method: promoter scan with the factor's binding motif, no further support

Genes with the motif in their promoter (784):
Phvul.001G002000, Phvul.001G011400, Phvul.001G023500, Phvul.001G024700, Phvul.001G031600, Phvul.001G031700, Phvul.001G039200, Phvul.001G041600, Phvul.001G042200, Phvul.001G042500, Phvul.001G061400, Phvul.001G061600, Phvul.001G061800, Phvul.001G065100, Phvul.001G067100, Phvul.001G067800, Phvul.001G068700, Phvul.001G071200, Phvul.001G073300, Phvul.001G076800, Phvul.001G079300, Phvul.001G079600, Phvul.001G082000, Phvul.001G082700, Phvul.001G083000,
Phvul.001G084200, Phvul.001G087400, Phvul.001G090000, Phvul.001G101200, Phvul.001G103700, Phvul.001G104500, Phvul.001G105000, Phvul.001G112900, Phvul.001G115800, Phvul.001G116600, Phvul.001G126100, Phvul.001G128500, Phvul.001G128900, Phvul.001G129400, Phvul.001G131500, Phvul.001G133400, Phvul.001G134300, Phvul.001G134400, Phvul.001G135200, Phvul.001G145300, Phvul.001G145900, Phvul.001G148400, Phvul.001G148900, Phvul.001G152500, Phvul.001G154500,
Phvul.001G160900, Phvul.001G165800, Phvul.001G167600, Phvul.001G172300, Phvul.001G172800, Phvul.001G175900, Phvul.001G176600, Phvul.001G177600, Phvul.001G180200, Phvul.001G180500, Phvul.001G182400, Phvul.001G188000, Phvul.001G212900, Phvul.001G218200, Phvul.001G218700, Phvul.001G219200, Phvul.001G219800, Phvul.001G227500, Phvul.001G230500, Phvul.001G236500, Phvul.001G247900, Phvul.001G249100, Phvul.001G253300, Phvul.001G261500, Phvul.001G265700,
Phvul.002G006500, Phvul.002G010900, Phvul.002G015200, Phvul.002G019000, Phvul.002G023800, Phvul.002G027100, Phvul.002G037400, Phvul.002G038600, Phvul.002G055200, Phvul.002G058100, Phvul.002G060600, Phvul.002G062700, Phvul.002G065500, Phvul.002G074200, Phvul.002G088700, Phvul.002G093900, Phvul.002G101800, Phvul.002G105700, Phvul.002G112900, Phvul.002G121600, Phvul.002G124900, Phvul.002G129000, Phvul.002G131300, Phvul.002G132700, Phvul.002G135500,
Phvul.002G144000, Phvul.002G144400, Phvul.002G151300, Phvul.002G152800, Phvul.002G153100, Phvul.002G166600, Phvul.002G175600, Phvul.002G184400, Phvul.002G188800, Phvul.002G196600, Phvul.002G209000, Phvul.002G210200, Phvul.002G213000, Phvul.002G214400, Phvul.002G217500, Phvul.002G220200, Phvul.002G228300, Phvul.002G228400, Phvul.002G230100, Phvul.002G232500, Phvul.002G248800, Phvul.002G248900, Phvul.002G252900, Phvul.002G254400, Phvul.002G261800,
Phvul.002G263200, Phvul.002G263300, Phvul.002G263400, Phvul.002G263800, Phvul.002G267000, Phvul.002G269000, Phvul.002G273700, Phvul.002G277600, Phvul.002G278500, Phvul.002G281800, Phvul.002G282100, Phvul.002G285700, Phvul.002G293500, Phvul.002G304700, Phvul.002G305900, Phvul.002G315100, Phvul.002G315500, Phvul.002G316000, Phvul.002G316300, Phvul.002G317500, Phvul.002G319000, Phvul.002G319100, Phvul.002G322800, Phvul.002G324100, Phvul.002G328300,
Phvul.002G331600, Phvul.002G331900, Phvul.002G333300, Phvul.002G333600, Phvul.003G005900, Phvul.003G006000, Phvul.003G009200, Phvul.003G011000, Phvul.003G015500, Phvul.003G017800, Phvul.003G020300, Phvul.003G024900, Phvul.003G029900, Phvul.003G031900, Phvul.003G036200, Phvul.003G037900, Phvul.003G038100, Phvul.003G042300, Phvul.003G044600, Phvul.003G050600, Phvul.003G055900, Phvul.003G058900, Phvul.003G063900, Phvul.003G065300, Phvul.003G070600,
Phvul.003G086400, Phvul.003G087200, Phvul.003G089700, Phvul.003G092100, Phvul.003G094000, Phvul.003G095200, Phvul.003G099100, Phvul.003G100300, Phvul.003G107900, Phvul.003G108000, Phvul.003G110300, Phvul.003G113800, Phvul.003G115900, Phvul.003G118900, Phvul.003G119900, Phvul.003G126400, Phvul.003G126600, Phvul.003G130000, Phvul.003G143100, Phvul.003G145300, Phvul.003G146000, Phvul.003G147200, Phvul.003G148900, Phvul.003G149300, Phvul.003G151100,
Phvul.003G155500, Phvul.003G167900, Phvul.003G170300, Phvul.003G172000, Phvul.003G172100, Phvul.003G179600, Phvul.003G183700, Phvul.003G186100, Phvul.003G186900, Phvul.003G187800, Phvul.003G189100, Phvul.003G189600, Phvul.003G189700, Phvul.003G190300, Phvul.003G190800, Phvul.003G191500, Phvul.003G192100, Phvul.003G192900, Phvul.003G195900, Phvul.003G197300, Phvul.003G198300, Phvul.003G199100, Phvul.003G199500, Phvul.003G204500, Phvul.003G212100,
Phvul.003G213600, Phvul.003G213700, Phvul.003G218700, Phvul.003G230900, Phvul.003G231200, Phvul.003G232200, Phvul.003G237600, Phvul.003G238600, Phvul.003G240800, Phvul.003G247600, Phvul.003G248800, Phvul.003G254100, Phvul.003G254900, Phvul.003G256900, Phvul.003G264200, Phvul.003G269600, Phvul.003G271200, Phvul.003G278700, Phvul.003G284100, Phvul.003G285700, Phvul.003G292300, Phvul.003G293200, Phvul.003G297200, Phvul.004G012500, Phvul.004G016700,
Phvul.004G022100, Phvul.004G022300, Phvul.004G043100, Phvul.004G057300, Phvul.004G058400, Phvul.004G064700, Phvul.004G070900, Phvul.004G075600, Phvul.004G077400, Phvul.004G084900, Phvul.004G085100, Phvul.004G089500, Phvul.004G091100, Phvul.004G095600, Phvul.004G095900, Phvul.004G102500, Phvul.004G105400, Phvul.004G121300, Phvul.004G124200, Phvul.004G124300, Phvul.004G124400, Phvul.004G125500, Phvul.004G129200, Phvul.004G129900, Phvul.004G143400,
Phvul.004G151000, Phvul.004G152100, Phvul.004G154000, Phvul.004G155900, Phvul.004G156900, Phvul.004G158000, Phvul.004G158100, Phvul.004G158300, Phvul.004G158600, Phvul.004G173300, Phvul.004G174900, Phvul.004G176000, Phvul.005G005600, Phvul.005G008700, Phvul.005G010500, Phvul.005G013500, Phvul.005G013700, Phvul.005G014800, Phvul.005G032100, Phvul.005G032500, Phvul.005G032600, Phvul.005G033700, Phvul.005G036900, Phvul.005G040700, Phvul.005G042600,
Phvul.005G043600, Phvul.005G045600, Phvul.005G049100, Phvul.005G050300, Phvul.005G071200, Phvul.005G072800, Phvul.005G075200, Phvul.005G076100, Phvul.005G082700, Phvul.005G082800, Phvul.005G083200, Phvul.005G083400, Phvul.005G090100, Phvul.005G090900, Phvul.005G091300, Phvul.005G091400, Phvul.005G094100, Phvul.005G094400, Phvul.005G095900, Phvul.005G096300, Phvul.005G097100, Phvul.005G097700, Phvul.005G098700, Phvul.005G099400, Phvul.005G102800,
Phvul.005G106600, Phvul.005G108100, Phvul.005G110600, Phvul.005G110700, Phvul.005G111300, Phvul.005G115000, Phvul.005G122800, Phvul.005G125200, Phvul.005G127100, Phvul.005G127500, Phvul.005G128100, Phvul.005G135400, Phvul.005G138100, Phvul.005G138200, Phvul.005G142500, Phvul.005G145000, Phvul.005G145500, Phvul.005G146700, Phvul.005G147400, Phvul.005G147900, Phvul.005G149500, Phvul.005G150500, Phvul.005G153600, Phvul.005G155100, Phvul.005G155300,
Phvul.005G155500, Phvul.005G157400, Phvul.005G161600, Phvul.005G162300, Phvul.005G162500, Phvul.005G163600, Phvul.005G171600, Phvul.005G172300, Phvul.005G174600, Phvul.005G177300, Phvul.005G177400, Phvul.005G178600, Phvul.005G181900, Phvul.005G184200, Phvul.006G006400, Phvul.006G009200, Phvul.006G013700, Phvul.006G017600, Phvul.006G019000, Phvul.006G021200, Phvul.006G023700, Phvul.006G025000, Phvul.006G027600, Phvul.006G028600, Phvul.006G028700,
Phvul.006G029700, Phvul.006G029800, Phvul.006G031700, Phvul.006G033600, Phvul.006G034000, Phvul.006G043900, Phvul.006G060200, Phvul.006G060700, Phvul.006G064500, Phvul.006G073700, Phvul.006G079700, Phvul.006G093200, Phvul.006G093500, Phvul.006G095500, Phvul.006G102200, Phvul.006G104600, Phvul.006G106100, Phvul.006G116700, Phvul.006G118700, Phvul.006G119800, Phvul.006G121300, Phvul.006G129700, Phvul.006G130600, Phvul.006G131700, Phvul.006G133700,
Phvul.006G139600, Phvul.006G140800, Phvul.006G149000, Phvul.006G151200, Phvul.006G152100, Phvul.006G155400, Phvul.006G156200, Phvul.006G159900, Phvul.006G162100, Phvul.006G162800, Phvul.006G168100, Phvul.006G178700, Phvul.006G183000, Phvul.006G183700, Phvul.006G183800, Phvul.006G185600, Phvul.006G189900, Phvul.006G190600, Phvul.006G198800, Phvul.006G201300, Phvul.006G205400, Phvul.006G207100, Phvul.006G208600, Phvul.006G210000, Phvul.006G216700,
Phvul.006G217500, Phvul.006G218100, Phvul.006G218700, Phvul.006G221800, Phvul.006G221900, Phvul.007G007200, Phvul.007G010000, Phvul.007G021500, Phvul.007G022500, Phvul.007G023900, Phvul.007G024000, Phvul.007G024500, Phvul.007G026400, Phvul.007G029300, Phvul.007G031900, Phvul.007G032600, Phvul.007G032900, Phvul.007G033300, Phvul.007G034800, Phvul.007G035000, Phvul.007G052000, Phvul.007G059800, Phvul.007G067300, Phvul.007G070000, Phvul.007G070800,
Phvul.007G073400, Phvul.007G073600, Phvul.007G084100, Phvul.007G086800, Phvul.007G088400, Phvul.007G092600, Phvul.007G099400, Phvul.007G100000, Phvul.007G107700, Phvul.007G117000, Phvul.007G120100, Phvul.007G121200, Phvul.007G125400, Phvul.007G137000, Phvul.007G140600, Phvul.007G145600, Phvul.007G150500, Phvul.007G161100, Phvul.007G162400, Phvul.007G166100, Phvul.007G167800, Phvul.007G171700, Phvul.007G174000, Phvul.007G174500, Phvul.007G176300,
Phvul.007G176700, Phvul.007G178700, Phvul.007G188200, Phvul.007G188300, Phvul.007G188600, Phvul.007G197700, Phvul.007G199600, Phvul.007G200700, Phvul.007G201400, Phvul.007G205900, Phvul.007G209700, Phvul.007G210800, Phvul.007G217900, Phvul.007G218000, Phvul.007G221200, Phvul.007G221800, Phvul.007G226200, Phvul.007G229700, Phvul.007G230400, Phvul.007G241700, Phvul.007G243200, Phvul.007G247600, Phvul.007G248100, Phvul.007G251500, Phvul.007G260500,
Phvul.007G266900, Phvul.007G267300, Phvul.007G273800, Phvul.007G279800, Phvul.008G004300, Phvul.008G005200, Phvul.008G010300, Phvul.008G013400, Phvul.008G014500, Phvul.008G016500, Phvul.008G016600, Phvul.008G018800, Phvul.008G025600, Phvul.008G039100, Phvul.008G047500, Phvul.008G054200, Phvul.008G054800, Phvul.008G061900, Phvul.008G076400, Phvul.008G084800, Phvul.008G086000, Phvul.008G086900, Phvul.008G099300, Phvul.008G113400, Phvul.008G119300,
Phvul.008G124600, Phvul.008G126900, Phvul.008G127200, Phvul.008G127400, Phvul.008G130700, Phvul.008G134800, Phvul.008G140500, Phvul.008G146500, Phvul.008G147100, Phvul.008G150800, Phvul.008G151000, Phvul.008G151100, Phvul.008G151300, Phvul.008G151400, Phvul.008G152600, Phvul.008G155600, Phvul.008G168100, Phvul.008G172200, Phvul.008G172800, Phvul.008G176500, Phvul.008G178600, Phvul.008G179100, Phvul.008G180600, Phvul.008G180700, Phvul.008G184500,
Phvul.008G186400, Phvul.008G189100, Phvul.008G196900, Phvul.008G201600, Phvul.008G206500, Phvul.008G206600, Phvul.008G218300, Phvul.008G223400, Phvul.008G223900, Phvul.008G224200, Phvul.008G225700, Phvul.008G227200, Phvul.008G227700, Phvul.008G228000, Phvul.008G239700, Phvul.008G247000, Phvul.008G250000, Phvul.008G251500, Phvul.008G257000, Phvul.008G260000, Phvul.008G263400, Phvul.008G263900, Phvul.008G265600, Phvul.008G267000, Phvul.008G271300,
Phvul.008G271400, Phvul.008G271500, Phvul.008G273400, Phvul.008G274300, Phvul.008G281800, Phvul.008G291800, Phvul.009G001500, Phvul.009G002400, Phvul.009G004300, Phvul.009G007600, Phvul.009G013100, Phvul.009G017500, Phvul.009G018100, Phvul.009G020200, Phvul.009G020600, Phvul.009G022400, Phvul.009G022500, Phvul.009G023200, Phvul.009G024300, Phvul.009G025200, Phvul.009G028900, Phvul.009G033200, Phvul.009G034700, Phvul.009G035300, Phvul.009G042000,
Phvul.009G044100, Phvul.009G058000, Phvul.009G059700, Phvul.009G069200, Phvul.009G077200, Phvul.009G077800, Phvul.009G078500, Phvul.009G080800, Phvul.009G082500, Phvul.009G087600, Phvul.009G091900, Phvul.009G092800, Phvul.009G092900, Phvul.009G100200, Phvul.009G102000, Phvul.009G104100, Phvul.009G110900, Phvul.009G112800, Phvul.009G126800, Phvul.009G128900, Phvul.009G135200, Phvul.009G136500, Phvul.009G140400, Phvul.009G146800, Phvul.009G146900,
Phvul.009G148600, Phvul.009G154600, Phvul.009G155000, Phvul.009G156400, Phvul.009G158600, Phvul.009G163000, Phvul.009G165300, Phvul.009G169700, Phvul.009G171400, Phvul.009G184200, Phvul.009G185800, Phvul.009G193800, Phvul.009G198600, Phvul.009G205600, Phvul.009G206400, Phvul.009G209500, Phvul.009G211200, Phvul.009G212500, Phvul.009G218000, Phvul.009G218500, Phvul.009G226200, Phvul.009G226700, Phvul.009G227100, Phvul.009G229700, Phvul.009G241200,
Phvul.009G243600, Phvul.009G245200, Phvul.009G259600, Phvul.010G000600, Phvul.010G002100, Phvul.010G002800, Phvul.010G005200, Phvul.010G005600, Phvul.010G006600, Phvul.010G008800, Phvul.010G018600, Phvul.010G025600, Phvul.010G026800, Phvul.010G033600, Phvul.010G033900, Phvul.010G048800, Phvul.010G054800, Phvul.010G057100, Phvul.010G060600, Phvul.010G062300, Phvul.010G062700, Phvul.010G065700, Phvul.010G068800, Phvul.010G071500, Phvul.010G072300,
Phvul.010G075000, Phvul.010G078100, Phvul.010G078200, Phvul.010G081300, Phvul.010G086600, Phvul.010G086900, Phvul.010G092800, Phvul.010G101000, Phvul.010G101900, Phvul.010G102200, Phvul.010G104700, Phvul.010G109600, Phvul.010G112400, Phvul.010G118000, Phvul.010G121700, Phvul.010G122800, Phvul.010G128900, Phvul.010G129300, Phvul.010G136000, Phvul.010G142900, Phvul.010G144300, Phvul.010G144900, Phvul.010G145600, Phvul.010G153100, Phvul.010G157700,
Phvul.010G159600, Phvul.010G161700, Phvul.010G161800, Phvul.010G162700, Phvul.010G163000, Phvul.010G163900, Phvul.010G164900, Phvul.010G165800, Phvul.011G006700, Phvul.011G006800, Phvul.011G008400, Phvul.011G009000, Phvul.011G014000, Phvul.011G020200, Phvul.011G020700, Phvul.011G022600, Phvul.011G032300, Phvul.011G035900, Phvul.011G036500, Phvul.011G037300, Phvul.011G038900, Phvul.011G045500, Phvul.011G046600, Phvul.011G057300, Phvul.011G060700,
Phvul.011G061300, Phvul.011G062500, Phvul.011G065800, Phvul.011G067000, Phvul.011G072100, Phvul.011G073200, Phvul.011G080600, Phvul.011G083000, Phvul.011G087100, Phvul.011G087200, Phvul.011G087300, Phvul.011G090100, Phvul.011G091400, Phvul.011G092100, Phvul.011G106500, Phvul.011G106700, Phvul.011G109600, Phvul.011G111300, Phvul.011G115600, Phvul.011G117100, Phvul.011G117400, Phvul.011G122200, Phvul.011G122600, Phvul.011G123300, Phvul.011G124500,
Phvul.011G134900, Phvul.011G135600, Phvul.011G140200, Phvul.011G143300, Phvul.011G143700, Phvul.011G143900, Phvul.011G144100, Phvul.011G146700, Phvul.011G147400, Phvul.011G147800, Phvul.011G148100, Phvul.011G149600, Phvul.011G150300, Phvul.011G151100, Phvul.011G154400, Phvul.011G155800, Phvul.011G157700, Phvul.011G168400, Phvul.011G168500, Phvul.011G169500, Phvul.011G176700, Phvul.011G177800, Phvul.011G178900, Phvul.011G182400, Phvul.011G185400,
Phvul.011G189300, Phvul.011G189900, Phvul.011G194200, Phvul.011G195600, Phvul.011G199300, Phvul.011G200400, Phvul.011G214700, Phvul.L002500, Phvul.L004100
